One subsystem of Photobacterium_phosphoreum_S20_bc16_testmultiplegenomes (TheMEMOLab/SalmonMicrobialGenomeAtlas_SMGA), a genome-scale metabolic model of Photobacterium phosphoreum: 12 reactions and 10 genes.
The model file names no subsystems; reactions are grouped by the subsystem or pathway that their identifiers have in BiGG, VMH, KEGG or MetaCyc, so a group may be only a fragment of its pathway.

1. 1 5 phospho D ribosyl ATP diphosphate phospho alpha D ribosyl transferase, EC 2.4.2.17
   ATP + 5-Phospho-alpha-D-ribose 1-diphosphate => H+ + Diphosphate + 1-(5-Phosphoribosyl)-ATP  (cytosol)
   Genes: Photobacterium_phosphoreum_S20_bc16__testmultiplegenomes.RAST.CDS.841

2. Phosphoribosyl ATP pyrophosphohydrolase, EC 3.6.1.31
   H2O + 1-(5-Phosphoribosyl)-ATP => 2 H+ + Diphosphate + 1-(5-Phosphoribosyl)-AMP  (cytosol)
   Genes: Photobacterium_phosphoreum_S20_bc16__testmultiplegenomes.RAST.CDS.848

3. 1 5 phospho D ribosyl AMP 1 6 hydrolase, EC 3.5.4.19
   H2O + 1-(5-Phosphoribosyl)-AMP <=> 1-(5-Phosphoribosyl)-5-[(5-phosphoribosylamino)methylideneamino]imidazole-4-carboxamide  (cytosol)
   Genes: Photobacterium_phosphoreum_S20_bc16__testmultiplegenomes.RAST.CDS.848

4. N 5 Phospho D ribosylformimino 5 amino 1 5 phospho D ribosyl 4 imidazolecarboxamide ketol isomerase, EC 5.3.1.16
   H+ + 1-(5-Phosphoribosyl)-5-[(5-phosphoribosylamino)methylideneamino]imidazole-4-carboxamide <=> 5-[(5-phospho-1-deoxyribulos-1-ylamino)methylideneamino]-1-(5-phosphoribosyl)imidazole-4-carboxamide  (cytosol)
   Genes: Photobacterium_phosphoreum_S20_bc16__testmultiplegenomes.RAST.CDS.846

5. R04558, EC 2.4.2.-, 4.1.3.-, 4.3.2.10
   L-Glutamine + 5-[(5-phospho-1-deoxyribulos-1-ylamino)methylideneamino]-1-(5-phosphoribosyl)imidazole-4-carboxamide => 2 H+ + L-Glutamate + D-erythro-1-(Imidazol-4-yl)glycerol 3-phosphate + 5-Amino-1-(5-Phospho-D-ribosyl)imidazole-4-carboxamide  (cytosol)
   Genes: Photobacterium_phosphoreum_S20_bc16__testmultiplegenomes.RAST.CDS.845 or Photobacterium_phosphoreum_S20_bc16__testmultiplegenomes.RAST.CDS.847

6. D erythro 1 Imidazol 4 ylglycerol 3 phosphate hydro lyase, EC 4.2.1.19
   D-erythro-1-(Imidazol-4-yl)glycerol 3-phosphate => H2O + 3-(Imidazol-4-yl)-2-oxopropyl phosphate  (cytosol)
   Genes: Photobacterium_phosphoreum_S20_bc16__testmultiplegenomes.RAST.CDS.844

7. 5 Amino 2 oxopentanoate 2 oxoglutarate aminotransferase, EC 2.6.1.9
   2-Oxoglutarate + L-Histidinol phosphate <=> L-Glutamate + 3-(Imidazol-4-yl)-2-oxopropyl phosphate  (cytosol)
   Genes: Photobacterium_phosphoreum_S20_bc16__testmultiplegenomes.RAST.CDS.843

8. N Formimino L glutamate formiminohydrolase, EC 3.5.3.8
   L-Glutamate + Formamide => H2O + N-Formimidoyl-L-glutamate  (cytosol)
   Genes: Photobacterium_phosphoreum_S20_bc16__testmultiplegenomes.RAST.CDS.3764

9. L Histidinol phosphate phosphohydrolase, EC 3.1.3.15
   H2O + L-Histidinol phosphate => Phosphate + L-Histidinol  (cytosol)
   Genes: Photobacterium_phosphoreum_S20_bc16__testmultiplegenomes.RAST.CDS.844

10. L Histidinol NAD plus oxidoreductase, EC 1.1.1.23
   NAD+ + L-Histidinol <=> H+ + NADH + histl_L  (cytosol)
   Genes: Photobacterium_phosphoreum_S20_bc16__testmultiplegenomes.RAST.CDS.842

11. L histidinal NAD plus oxidoreductase, EC 1.1.1.23
   H2O + NAD+ + histl_L => 2 H+ + NADH + L-Histidine  (cytosol)
   Genes: Photobacterium_phosphoreum_S20_bc16__testmultiplegenomes.RAST.CDS.842

12. Imidazole acetaldehyde NAD plus oxidoreductase, EC 1.2.1.3
   H2O + NAD+ + Imidazole-4-acetaldehyde => 2 H+ + NADH + Imidazole-4-acetate  (cytosol)
   Genes: Photobacterium_phosphoreum_S20_bc16__testmultiplegenomes.RAST.CDS.3291

Subsystem: Histidine metabolism